Gut microbiome atlas model msp_0590: Nicotinate and nicotinamide metabolism
Organism: unclassified Parabacteroides (metagenomic species pangenome msp_0590)
16 reactions.
The model file names no subsystems; reactions are grouped by the subsystem or pathway that their identifiers have in BiGG, VMH, KEGG or MetaCyc, so a group may be only a fragment of its pathway.

1. NAD+ phosphohydrolase (rxn00076), EC 3.6.1.22, 3.6.1.9
   H2O + NAD => AMP + Nicotinamide ribonucleotide  (cytosol)

2. ATP:nicotinamide-nucleotide adenylyltransferase (rxn00105), EC 2.7.7.1, 2.7.7.18
   ATP + Nicotinamide ribonucleotide <=> NAD + PPi  (cytosol)

3. Nicotinamide-D-ribonucleotide amidohydrolase (rxn01669), EC 3.5.1.42
   H2O + Nicotinamide ribonucleotide => NH3 + Nicotinate ribonucleotide  (cytosol)

4. ATP:nicotinamide-nucleotide adenylyltransferase (rxn02155), EC 2.7.7.1, 2.7.7.18
   ATP + Nicotinate ribonucleotide <=> PPi + Deamido-NAD  (cytosol)

5. Deamido-NAD+:L-glutamine amido-ligase (AMP-forming) (rxn00190), EC 6.3.5.1
   H2O + ATP + L-Glutamine + Deamido-NAD => NAD + PPi + AMP + L-Glutamate  (cytosol)

6. Deamino-NAD+ nucleotidohydrolase (rxn02154), EC 3.6.1.9, 3.6.1.22
   H2O + Deamido-NAD => AMP + Nicotinate ribonucleotide  (cytosol)

7. Nicotinate D-ribonucleotide phosphohydrolase (rxn02400), EC 3.1.3.5
   H2O + Nicotinate ribonucleotide => Phosphate + H+ + Nicotinate D-ribonucleoside  (cytosol)

8. Nicotinate D-ribonucleoside:orthophosphate ribosyltransferase (rxn01647), EC 2.4.2.1
   Phosphate + Nicotinate D-ribonucleoside <=> Niacin + Ribose 1-phosphate  (cytosol)

9. N-Ribosylnicotinamide:orthophosphate ribosyltransferase (rxn01646), EC 2.4.2.1
   Phosphate + N-Ribosylnicotinamide <=> Nicotinamide + Ribose 1-phosphate  (cytosol)

10. Nicotinate-nucleotide:pyrophosphate phosphoribosyltransferase (rxn02402), EC 2.4.2.19
   CO2 + PPi + Nicotinate ribonucleotide <=> 2 H+ + PRPP + Quinolinate  (cytosol)

11. Nicotinamide ribonucleotide phosphohydrolase (rxn01670), EC 3.1.3.5
   H2O + Nicotinamide ribonucleotide => Phosphate + H+ + N-Ribosylnicotinamide  (cytosol)

12. ATP:NAD+ 2'-phosphotransferase (rxn00077), EC 2.7.1.23
   ATP + NAD => NADP + ADP  (cytosol)

13. L-aspartate oxidase (rxn00338), EC 1.4.3.16
   O2 + L-Aspartate => H2O2 + H+ + Iminoaspartate  (cytosol)

14. quinolinate synthase (rxn02988), EC 2.5.1.72
   Glycerone-phosphate + Iminoaspartate => 2 H2O + Phosphate + H+ + Quinolinate  (cytosol)

15. L-aspartate:NADP+ oxidoreductase (deaminating) (rxn05117), EC 1.4.1.21
   NADP + L-Aspartate => NADPH + 2 H+ + Iminoaspartate  (cytosol)

16. L-aspartate:NAD+ oxidoreductase (deaminating) (rxn05119), EC 1.4.1.21
   NAD + L-Aspartate => NADH + 2 H+ + Iminoaspartate  (cytosol)